Carbohydrate-active enzymes of one genome, by CAZy family (locus or protein name [GenBank protein]).
Glycoside Hydrolases (GH) in 19 proteins; GlycosylTransferases (GT) in 23 proteins; Carbohydrate Esterases (CE) in 6 proteins; Carbohydrate-Binding Modules (CBM) in 11 proteins

GH3 (2): RWV98_06235 (fragment) [WNX85863.1]; RWV98_06240 (fragment) [WNX85864.1]
GH4 (2): RWV98_16805 [WNX84211.1]; RWV98_15990 [WNX84060.1]
GH13 (4): RWV98_01770 (GlgB) [WNX85027.1]; RWV98_01810 [WNX85035.1]; RWV98_08670 [WNX86326.1]; RWV98_13660 [WNX83630.1]
GH20 (1): RWV98_17190 [WNX84286.1]
GH25 (1): RWV98_17100 [WNX84269.1]
GH32 (1): RWV98_12350 [WNX83401.1]
GH39 (1): RWV98_03865 [WNX85422.1]
GH77 (1): RWV98_14135 (MalQ) [WNX83722.1]
GH77+GT35 (1): RWV98_18665 (MalQ) [WNX84572.1]
GH190 (1): RWV98_18135 [WNX84468.1]
GHnc (1): RWV98_15650 [WNX84000.1]
GT2 (11): RWV98_16190 [WNX84099.1]; RWV98_16140 [WNX84090.1]; RWV98_16170 [WNX84096.1]; RWV98_08025 [WNX86628.1]; RWV98_02480 [WNX85163.1]; RWV98_19210 [WNX84675.1]; RWV98_12515 [WNX86649.1]; RWV98_14190 [WNX83732.1]; RWV98_12520 [WNX83432.1]; RWV98_12530 (fragment) [WNX83434.1]; RWV98_12505 [WNX83430.1]
GT4 (4): RWV98_04820 [WNX85603.1]; RWV98_02505 [WNX85168.1]; RWV98_16165 [WNX84095.1]; RWV98_04815 (CsaB) (fragment) [WNX85602.1]
GT5 (1): RWV98_01785 (GlgA) [WNX85030.1]
GT26 (1): RWV98_09400 [WNX86459.1]
GT28 (2): RWV98_14220 (MurG) [WNX83737.1]; RWV98_13795 [WNX83657.1]
GT32 (1): RWV98_12525 (fragment) [WNX83433.1]
GT35 (1): RWV98_01790 [WNX85031.1]
GT51 (1): RWV98_02245 [WNX85119.1]
CE4 (4): RWV98_10800 [WNX83111.1]; RWV98_14440 [WNX83779.1]; RWV98_06410 [WNX85897.1]; RWV98_02220 [WNX85114.1]
CE9 (2): RWV98_01145 (NagA) [WNX84906.1]; RWV98_18320 (NagA) [WNX84505.1]
CBM48+GH13 (2): RWV98_16330 [WNX86671.1]; RWV98_04920 (GlgB) [WNX85622.1]
CBM50 (3): RWV98_05855 [WNX85792.1]; RWV98_15570 [WNX83985.1]; RWV98_15905 [WNX84047.1]
CBM50+CBM50+GH18 (1): RWV98_06210 [WNX85858.1]
CBM54 (5): RWV98_01080 [WNX84894.1]; RWV98_15485 [WNX83969.1]; RWV98_13665 [WNX83631.1]; RWV98_11835 [WNX83300.1]; RWV98_18190 [WNX84479.1]

Together, these records describe Agathobaculum sp. NTUH-O15-33.